Organism: Oryza sativa ssp. japonica
Source: MapMan bin assignment (PLAZA 5.0)

Genes assigned to this bin (2):
- LOC4337765 (phosphoglycerate mutase-like protein AT74H)
- LOC4339877 (phosphoglycerate mutase-like protein AT74H)

MapMan bin: Cellular respiration > glycolysis > cytosolic glycolysis > phosphoglycerate mutase
Identifier: 2.1.1.6
Parent bin: Cellular respiration > glycolysis > cytosolic glycolysis
